Organism: Saccharococcus thermophilus. Proteins placed by automatic annotation (unreviewed entries).

Sub-pathway: (S)-dihydroorotate from bicarbonate
Step 1 of 3: carbamoyl-phosphate synthase (glutamine-hydrolyzing) (EC 6.3.5.5); glutaminase (EC 3.5.1.2). Genes: carA (BDD39_000687, A0A846MCH2), carA (BDD39_002663, A0A846MKL4)
  hydrogencarbonate + L-glutamine + 2 ATP + H2O = carbamoyl phosphate + L-glutamate + 2 ADP + phosphate + 2 H(+) [RHEA:18633]
  L-glutamine + H2O = L-glutamate + NH4(+) [RHEA:15889]
Step 1 of 3: carbamoyl-phosphate synthase (glutamine-hydrolyzing) (EC 6.3.5.5); carbamoyl-phosphate synthase (ammonia) (EC 6.3.4.16). Genes: carB (BDD39_000688, A0A846MB71), carB (BDD39_002662, A0A846MKH7)
  hydrogencarbonate + L-glutamine + 2 ATP + H2O = carbamoyl phosphate + L-glutamate + 2 ADP + phosphate + 2 H(+) [RHEA:18633]
  hydrogencarbonate + NH4(+) + 2 ATP = carbamoyl phosphate + 2 ADP + phosphate + 2 H(+) [RHEA:18029]
Step 2 of 3: aspartate carbamoyltransferase (EC 2.1.3.2). Genes: pyrB (BDD39_000685, A0A846MIG3)
  carbamoyl phosphate + L-aspartate = N-carbamoyl-L-aspartate + phosphate + H(+) [RHEA:20013]
Step 3 of 3: dihydroorotase (EC 3.5.2.3). Genes: pyrC (BDD39_000686, A0A846M9H4)
  (S)-dihydroorotate + H2O = N-carbamoyl-L-aspartate + H(+) [RHEA:24296]

Sub-pathway: orotate from (S)-dihydroorotate (NAD(+) route)
Step 1 of 1: dihydroorotate dehydrogenase (NAD(+)) (EC 1.3.1.14). Genes: pyrD (BDD39_000690, A0A846MDI6)
  (S)-dihydroorotate + NAD(+) = orotate + NADH + H(+) [RHEA:13513]
  (S)-dihydroorotate + A = orotate + AH2 [RHEA:18073]

Sub-pathway: UMP from orotate
Step 1 of 2: orotate phosphoribosyltransferase (EC 2.4.2.10). Genes: pyrE (BDD39_000692, A0A846MC88)
  orotidine 5'-phosphate + diphosphate = orotate + 5-phospho-alpha-D-ribose 1-diphosphate [RHEA:10380]
Step 2 of 2: orotidine-5'-phosphate decarboxylase (EC 4.1.1.23). Genes: pyrF (BDD39_000691, A0A846MAZ8)
  orotidine 5'-phosphate + H(+) = UMP + CO2 [RHEA:11596]

Not placed at a step:
Other members. Genes: pyrK (BDD39_000689, A0A846MEG7)

Pathway: UMP biosynthesis via de novo pathway (pyrimidine metabolism) in Saccharococcus thermophilus.
